Organism: Kribbella albertanoniae. Proteins placed by automatic annotation (unreviewed entries).

Sub-pathway: N-formimidoyl-L-glutamate from L-histidine
Step 1 of 3: histidine ammonia-lyase (EC 4.3.1.3). Genes: hutH (E1261_37930, A0A4R4P7X8)
  L-histidine = trans-urocanate + NH4(+) [RHEA:21232]
Step 2 of 3: urocanate hydratase (EC 4.2.1.49). Genes: hutU (E1261_37925, A0A4R4P3P3)
  4-imidazolone-5-propanoate = trans-urocanate + H2O [RHEA:13101]
Step 3 of 3: imidazolonepropionase (EC 3.5.2.7). Genes: hutI (E1261_37890, A0A4R4P4L2)
  4-imidazolone-5-propanoate + H2O = N-formimidoyl-L-glutamate [RHEA:23660]

Pathway: L-histidine degradation into L-glutamate (amino-acid degradation) in Kribbella albertanoniae.
